Organism: Silvimonas terrae. Proteins placed by automatic annotation (unreviewed entries).

Member: ribonucleoside-diphosphate reductase (EC 1.17.4.1). Genes: HNQ50_000363 (A0A840RB63), HNQ50_000361 (A0A840RBI0)
  a 2'-deoxyribonucleoside 5'-diphosphate + [thioredoxin]-disulfide + H2O = a ribonucleoside 5'-diphosphate + [thioredoxin]-dithiol [RHEA:23252]

Pathway: DNA replication (genetic information processing) in Silvimonas terrae.
